Organism: Romboutsia weinsteinii. Proteins placed by automatic annotation (unreviewed entries).

Sub-pathway: D-glyceraldehyde 3-phosphate and acetaldehyde from 2-deoxy-alpha-D-ribose 1-phosphate
Step 2 of 2: deoxyribose-phosphate aldolase (EC 4.1.2.4). Genes: deoC (CHL78_005115, A0A371J733)
  2-deoxy-D-ribose 5-phosphate = D-glyceraldehyde 3-phosphate + acetaldehyde [RHEA:12821]

Pathway: 2-deoxy-D-ribose 1-phosphate degradation (carbohydrate degradation) in Romboutsia weinsteinii.
